One subsystem of Gut microbiome atlas model msp_0034, a genome-scale metabolic model of [Faecalibacterium] sp. CAG:74 (metagenomic species pangenome msp_0034): 9 reactions.
The model file names no subsystems; reactions are grouped by the subsystem or pathway that their identifiers have in BiGG, VMH, KEGG or MetaCyc, so a group may be only a fragment of its pathway.

1. CTP:3-deoxy-D-manno-octulosonate cytidylyltransferase, EC 2.7.7.38
   CTP + KDO → PPi + CMP-KDO  (cytosol)

2. 3-deoxy-D-manno-octulosonic acid transferase, EC 2.-.-.-
   CMP-KDO + Lipid IV(A) ⇌ CMP + KDO-lipid IV(A)  (cytosol)

3. 3-deoxy-D-manno-octulosonic acid transferase, EC 2.-.-.-
   CMP-KDO + KDO-lipid IV(A) ⇌ CMP + kdo2-lipid iva  (cytosol)

4. Endotoxin Synthesis (lauroyl transferase), EC 2.3.1.-
   kdo2-lipid iva + Dodecanoyl-ACP → Lauroyl-KDO2-lipid IV(A) + ACP  (cytosol)

5. UDP-3-O-acetylglucosamine deacetylase, EC 3.5.1.-
   H2O + UDP-3-O-(beta-hydroxymyristoyl)-N-acetylglucosamine → Acetate + UDP-3-O-(beta-hydroxymyristoyl)-D-glucosamine  (cytosol)

6. UDP-3-O-(3-hydroxymyristoyl)glucosamine acyltransferase, EC 2.3.1.-
   UDP-3-O-(beta-hydroxymyristoyl)-D-glucosamine + HMA → H+ + UDP-2,3-bis(3-hydroxytetradecanoyl)glucosamine + ACP  (cytosol)

7. UDP-2,3-bis(3-hydroxytetradecanoyl)glucosamine diphosphatase, EC 3.6.1.-
   H2O + UDP-2,3-bis(3-hydroxytetradecanoyl)glucosamine → UMP + Lipid X  (cytosol)

8. sedoheptulose 7-phosphate isomerase, EC 5.-.-.-
   Sedoheptulose7-phosphate ⇌ D-Glycero-D-manno-heptose7-phosphate  (cytosol)

9. D-glycero-D-manno-heptose 1,7-bisphosphate phosphatase, EC 3.1.-.-
   H2O + D-Glycero-D-manno-heptose1-7-bisphosphate → Phosphate + H+ + D-Glycero-D-manno-heptose1-phosphate  (cytosol)

Subsystem: Lipopolysaccharide biosynthesis